NAD(+) biosynthesis in Colwellia psychrerythraea 34H

Class: Cofactor biosynthesis. Proteins placed by automatic annotation (unreviewed entries).

Sub-pathway: iminoaspartate from L-aspartate (oxidase route)
Step 1 of 1: L-aspartate oxidase (EC 1.4.3.16). Genes: nadB (CPS_4130, Q47WN7)
  L-aspartate + O2 = iminosuccinate + H2O2 [RHEA:25876]

Sub-pathway: quinolinate from iminoaspartate
Step 1 of 1: quinolinate synthase (EC 2.5.1.72). Genes: nadA (CPS_1740, Q484P3)
  iminosuccinate + dihydroxyacetone phosphate = quinolinate + phosphate + 2 H2O + H(+) [RHEA:25888]

Sub-pathway: nicotinate D-ribonucleotide from quinolinate
Step 1 of 1: nicotinate-nucleotide diphosphorylase (carboxylating) (EC 2.4.2.19). Genes: nadC (CPS_4813, Q47US0)
  nicotinate beta-D-ribonucleotide + CO2 + diphosphate = quinolinate + 5-phospho-alpha-D-ribose 1-diphosphate + 2 H(+) [RHEA:12733]

Sub-pathway: deamido-NAD(+) from nicotinate D-ribonucleotide
Step 1 of 1: nicotinate-nucleotide adenylyltransferase (EC 2.7.7.18). Genes: nadD (CPS_1718, Q484Q9)
  nicotinate beta-D-ribonucleotide + ATP + H(+) = deamido-NAD(+) + diphosphate [RHEA:22860]

Sub-pathway: NAD(+) from deamido-NAD(+) (ammonia route)
Step 1 of 1: NAD(+) synthase (EC 6.3.1.5). Genes: nadE (CPS_3918, Q47X94)
  deamido-NAD(+) + NH4(+) + ATP = AMP + diphosphate + NAD(+) + H(+) [RHEA:21188]
